Glyoxylate and dicarboxylate metabolism - Providencia rustigianii
KEGG pathway prj00630
Organism: Providencia rustigianii (Prokaryotes > Bacteria > Enterobacteria > Providencia)
Genes are placed on KEGG's reference pathway by orthology. The organism may not use every step.
Class: Metabolism > Carbohydrate metabolism

## Glyoxylate cycle (module M00012, complete in this genome)
Step 1: Acetyl-CoA + Oxaloacetate <=> Citrate. Citrate + CoA <=> Acetyl-CoA + H2O + Oxaloacetate (R00351, EC 2.3.3.1, 2.3.3.5). Catalysed by citrate synthase: gltA (NCTC6933_01101); 2-methylcitrate synthase: prpC (NCTC6933_02689).
Step 2: Citrate <=> cis-Aconitate. Citrate <=> cis-Aconitate + H2O (R01325, EC 4.2.1.3). Catalysed by aconitate hydratase: acnA (NCTC6933_01986); aconitate hydratase 2 / 2-methylisocitrate dehydratase: acnB (NCTC6933_02731).
Step 3: cis-Aconitate <=> Isocitrate. Isocitrate <=> cis-Aconitate + H2O (R01900, EC 4.2.1.3). Catalysed by aconitate hydratase: acnA; aconitate hydratase 2 / 2-methylisocitrate dehydratase: acnB.
Step 4: Isocitrate => Glyoxylate. Isocitrate <=> Succinate + Glyoxylate (R00479, EC 4.1.3.1). Catalysed by isocitrate/methylisocitrate lyase: aceA (NCTC6933_00495).
Step 5: Acetyl-CoA + Glyoxylate <=> (S)-Malate. (S)-Malate + CoA <=> Acetyl-CoA + H2O + Glyoxylate (R00472, EC 2.3.3.9). Catalysed by malate synthase: aceB_2 (NCTC6933_00494).
Step 6: (S)-Malate <=> Oxaloacetate. (S)-Malate + NAD+ <=> Oxaloacetate + NADH + H+ (R00342, EC 1.1.1.37). Catalysed by malate dehydrogenase: mdh (NCTC6933_03652).

## Further reactions
- Propanoyl-CoA => (S)-Methylmalonyl-CoA. ATP + Propanoyl-CoA + HCO3- <=> ADP + Orthophosphate + (S)-Methylmalonyl-CoA (R01859, EC 6.4.1.3). Catalysed by acetyl-CoA/propionyl-CoA/long-chain acyl-CoA carboxylase, biotin carboxylase, biotin carboxyl carrier protein: accC_1 (NCTC6933_02292).
- 2-Phosphoglycolate => Glycolate. 2-Phosphoglycolate + H2O <=> Glycolate + Orthophosphate (R01334, EC 3.1.3.18). Catalysed by phosphoglycolate phosphatase: gph (NCTC6933_00083).
- Hydrogen peroxide => Oxygen. 2 Hydrogen peroxide <=> Oxygen + 2 H2O (R00009, EC 1.11.1.6). Catalysed by catalase: katA_1 (NCTC6933_02317).
- Glycine => L-Serine. 5,10-Methylenetetrahydrofolate + Glycine + H2O <=> Tetrahydrofolate + L-Serine (R00945, EC 2.1.2.1). Catalysed by glycine hydroxymethyltransferase: glyA (NCTC6933_02522).
- Hydroxypyruvate => D-Glycerate. D-Glycerate + NAD+ <=> Hydroxypyruvate + NADH + H+ (R01388, EC 1.1.1.81). Catalysed by glyoxylate/hydroxypyruvate reductase: ghrA (NCTC6933_01771).
- Hydroxypyruvate => D-Glycerate. D-Glycerate + NADP+ <=> Hydroxypyruvate + NADPH + H+ (R01392, EC 1.1.1.79, 1.1.1.81). Catalysed by glyoxylate/hydroxypyruvate reductase: ghrA.
- Glycine => Ammonia. Glycine + Tetrahydrofolate + NAD+ <=> 5,10-Methylenetetrahydrofolate + Ammonia + CO2 + NADH + H+ (R01221, EC 1.4.1.27). Catalysed by glycine cleavage system P protein (glycine dehydrogenase): gcvP (NCTC6933_02714); dihydrolipoyl dehydrogenase: lpdA (NCTC6933_02734); glycine cleavage system T protein (aminomethyltransferase): gcvT (NCTC6933_02716); glycine cleavage system H protein: gcvH (NCTC6933_02715).
- Formate <=> CO2. Formate + NAD+ <=> H+ + CO2 + NADH (R00519, EC 1.17.1.9). Catalysed by formate dehydrogenase iron-sulfur subunit: fdoH_2 (NCTC6933_03960); formate dehydrogenase subunit gamma: fdoI (NCTC6933_03959).
- Oxalyl-CoA => Formyl-CoA. Oxalyl-CoA <=> Formyl-CoA + CO2 (R01908, EC 4.1.1.8). Catalysed by oxalyl-CoA decarboxylase: oxc_1 (NCTC6933_00859).
- Formyl-CoA => Oxalyl-CoA + Formate. Formyl-CoA + Oxalate <=> Formate + Oxalyl-CoA (R07290, EC 2.8.3.16). Catalysed by formyl-CoA transferase: frc_2 (NCTC6933_00857), frc_3 (NCTC6933_00861).
- Glycolate <=> Glyoxylate. Glycolate + NADP+ <=> Glyoxylate + NADPH + H+ (R00465, EC 1.1.1.79). Catalysed by glyoxylate/hydroxypyruvate reductase: ghrA.
- L-Glutamate => L-Glutamine. ATP + L-Glutamate + Ammonia <=> ADP + Orthophosphate + L-Glutamine (R00253, EC 6.3.1.2). Catalysed by glutamine synthetase: glnA (NCTC6933_00342).
- D-Glycerate => 2-Phospho-D-glycerate. D-Glycerate + ATP <=> 2-Phospho-D-glycerate + ADP (R08572, EC 2.7.1.165). Catalysed by glycerate 2-kinase: glxK (NCTC6933_03448).
- Acetate => Acetyl-CoA. ATP + Acetate + CoA <=> AMP + Diphosphate + Acetyl-CoA (R00235, EC 6.2.1.1). Catalysed by acetyl-CoA synthetase: acs (NCTC6933_00075).
- 4-Hydroxy-2-oxoglutarate <=> Pyruvate + Glyoxylate (R00470, EC 4.1.3.42). Catalysed by 2-dehydro-3-deoxyphosphogluconate aldolase / (4S)-4-hydroxy-2-oxoglutarate aldolase: eda_1 (NCTC6933_00497), eda_2 (NCTC6933_00751).
- N-Formylderivatives => Formate. 10-Formyltetrahydrofolate + H2O <=> Formate + Tetrahydrofolate (R00944, EC 3.5.1.10). Catalysed by formyltetrahydrofolate deformylase: purU (NCTC6933_02030).
- meso-Tartaric acid <=> 2-Hydroxy-3-oxosuccinate. meso-Tartaric acid + NAD+ <=> 2-Hydroxy-3-oxosuccinate + NADH + H+ (R02545, EC 1.1.1.93). Catalysed by tartrate dehydrogenase/decarboxylase / D-malate dehydrogenase: dmlA (NCTC6933_00679).
- (R,R)-Tartaric acid <=> 2-Hydroxy-3-oxosuccinate. (R,R)-Tartaric acid + NAD+ <=> 2-Hydroxy-3-oxosuccinate + NADH + H+ (R06180, EC 1.1.1.93). Catalysed by tartrate dehydrogenase/decarboxylase / D-malate dehydrogenase: dmlA.

## Compounds on the reference map, across all species
Oxygen; CO2; Ammonia; Pyruvate; Acetyl-CoA; L-Glutamate; 2-Oxoglutarate; Hydrogen peroxide; Acetate; Oxaloacetate; Glycine; Succinate; Glyoxylate; Formate; L-Glutamine; L-Serine; Succinyl-CoA; Propanoyl-CoA; Glycerone phosphate; Butanoyl-CoA; (S)-Malate; Citrate; Glycolate; Hydroxypyruvate; 3-Phospho-D-glycerate; Oxalate; D-Glycerate; Glycolaldehyde; Isocitrate; Oxalyl-CoA; Acetoacetyl-CoA; cis-Aconitate; meso-Tartaric acid; 2-Phospho-D-glycerate; (S)-Methylmalonyl-CoA; Formyl-CoA; Crotonoyl-CoA; Pentanoyl-CoA; (R,R)-Tartaric acid; Dihydroxyfumarate; 2-Phosphoglycolate; 4-Hydroxy-2-oxoglutarate; 2-Hydroxy-3-oxopropanoate; D-Ribulose 1,5-bisphosphate; (R)-Methylmalonyl-CoA; Ethylene glycol; Mesaconate; 3-Ethylmalate; 3-Oxalomalate; 3-Propylmalate; Formyl phosphate; 2-Hydroxy-3-oxoadipate; 2-Hydroxy-3-oxosuccinate; trans-2,3-Epoxysuccinate; (R)-3-Hydroxybutanoyl-CoA; L-threo-3-Methylaspartate; L-Malyl-CoA; L-erythro-3-Methylmalyl-CoA; 2-Methylfumaryl-CoA; N-Formylderivatives; (2S)-Ethylmalonyl-CoA; (2S)-Methylsuccinyl-CoA; (2R)-Ethylmalonyl-CoA; D-Ribulose 1-phosphate

## Modules complete in this genome
- Glyoxylate cycle (M00012)
- Glycine cleavage system (M00621)

## Related pathways
- Glycolysis / Gluconeogenesis; Citrate cycle (TCA cycle); Pentose phosphate pathway; Ascorbate and aldarate metabolism; Fatty acid degradation; Purine metabolism; Alanine, aspartate and glutamate metabolism; Glycine, serine and threonine metabolism; Pyruvate metabolism; Carbon fixation by Calvin cycle; Vitamin B6 metabolism; Nitrogen metabolism
